RNA biosynthesis > RNA polymerase II-dependent transcription > transcription elongation > PAF1C transcription initiation and elongation complex > component VIP3/SKI8
Lactuca sativa, MapMan bin assignment (PLAZA 5.0)

Identifier: 15.3.5.1.6
Parent bin: RNA biosynthesis > RNA polymerase II-dependent transcription > transcription elongation > PAF1C transcription initiation and elongation complex

Genes assigned to this bin (1):
- Lsat_1_v5_gn_7_34720
